A KEGG organism pathway
Organism: Thalassococcus sp. S3 (Prokaryotes > Bacteria > Alphaproteobacteria > Thalassococcus)
The steps and any description are KEGG's general ones. This genome's genes are matched to them by orthology.

Reactions:
* L-Tyrosine => L-Tyrosyl-tRNA(Tyr). ATP + L-Tyrosine + tRNA(Tyr) <=> AMP + Diphosphate + L-Tyrosyl-tRNA(Tyr) (R02918, EC 6.1.1.1). Catalysed by tyrosyl-tRNA synthetase: CFI11_10245.
* L-Alanine => L-Alanyl-tRNA. ATP + L-Alanine + tRNA(Ala) <=> AMP + Diphosphate + L-Alanyl-tRNA (R03038, EC 6.1.1.7). Catalysed by alanyl-tRNA synthetase: CFI11_11255.
* L-Arginine => L-Arginyl-tRNA(Arg). ATP + L-Arginine + tRNA(Arg) <=> AMP + Diphosphate + L-Arginyl-tRNA(Arg) (R03646, EC 6.1.1.19). Catalysed by arginyl-tRNA synthetase: CFI11_10130, CFI11_20665.
* L-Asparaginyl-tRNA(Asn) => L-Aspartyl-tRNA(Asn). L-Asparaginyl-tRNA(Asn) + L-Glutamate + Orthophosphate + ADP <=> L-Aspartyl-tRNA(Asn) + L-Glutamine + ATP + H2O (R04212, EC 6.3.5.6). Catalysed by aspartyl-tRNA(Asn)/glutamyl-tRNA(Gln) amidotransferase subunit A: CFI11_17055, CFI11_21580; aspartyl-tRNA(Asn)/glutamyl-tRNA(Gln) amidotransferase subunit B: CFI11_08600; aspartyl-tRNA(Asn)/glutamyl-tRNA(Gln) amidotransferase subunit C: CFI11_17060.
* L-Cysteine => L-Cysteinyl-tRNA(Cys). ATP + L-Cysteine + tRNA(Cys) <=> AMP + Diphosphate + L-Cysteinyl-tRNA(Cys) (R03650, EC 6.1.1.16). Catalysed by cysteinyl-tRNA synthetase: CFI11_10495.
* Glutaminyl-tRNA => L-Glutamyl-tRNA(Gln). Glutaminyl-tRNA + L-Glutamate + Orthophosphate + ADP <=> L-Glutamyl-tRNA(Gln) + L-Glutamine + ATP + H2O (R03905, EC 6.3.5.7). Catalysed by aspartyl-tRNA(Asn)/glutamyl-tRNA(Gln) amidotransferase subunit A: CFI11_17055, CFI11_21580; aspartyl-tRNA(Asn)/glutamyl-tRNA(Gln) amidotransferase subunit B: CFI11_08600; aspartyl-tRNA(Asn)/glutamyl-tRNA(Gln) amidotransferase subunit C: CFI11_17060.
* Glycine => Glycyl-tRNA(Gly). ATP + Glycine + tRNA(Gly) <=> AMP + Diphosphate + Glycyl-tRNA(Gly) (R03654, EC 6.1.1.14). Catalysed by glycyl-tRNA synthetase alpha chain: CFI11_16060; glycyl-tRNA synthetase beta chain: CFI11_16050.
* L-Histidine => L-Histidyl-tRNA(His). ATP + L-Histidine + tRNA(His) <=> AMP + Diphosphate + L-Histidyl-tRNA(His) (R03655, EC 6.1.1.21). Catalysed by histidyl-tRNA synthetase: CFI11_17795.
* L-Isoleucine => L-Isoleucyl-tRNA(Ile). ATP + L-Isoleucine + tRNA(Ile) <=> AMP + Diphosphate + L-Isoleucyl-tRNA(Ile) (R03656, EC 6.1.1.5). Catalysed by isoleucyl-tRNA synthetase: CFI11_17460.
* L-Leucine => L-Leucyl-tRNA. ATP + L-Leucine + tRNA(Leu) <=> AMP + Diphosphate + L-Leucyl-tRNA (R03657, EC 6.1.1.4). Catalysed by leucyl-tRNA synthetase: CFI11_21660.
* L-Lysine => L-Lysyl-tRNA. ATP + L-Lysine + tRNA(Lys) <=> AMP + Diphosphate + L-Lysyl-tRNA (R03658, EC 6.1.1.6). Catalysed by lysyl-tRNA synthetase, class I: CFI11_03535.
* L-Methionine => L-Methionyl-tRNA. ATP + L-Methionine + tRNA(Met) <=> AMP + Diphosphate + L-Methionyl-tRNA (R03659, EC 6.1.1.10). Catalysed by methionyl-tRNA synthetase: CFI11_07950.
* L-Methionyl-tRNA + 10-Formyltetrahydrofolate <=> Tetrahydrofolate + N-Formylmethionyl-tRNA (R03940, EC 2.1.2.9). Catalysed by methionyl-tRNA formyltransferase: CFI11_02005.
* L-Phenylalanine => L-Phenylalanyl-tRNA(Phe). ATP + L-Phenylalanine + tRNA(Phe) <=> AMP + Diphosphate + L-Phenylalanyl-tRNA(Phe) (R03660, EC 6.1.1.20). Catalysed by phenylalanyl-tRNA synthetase alpha chain: CFI11_20265; phenylalanyl-tRNA synthetase beta chain: CFI11_20245.
* L-Proline => L-Prolyl-tRNA(Pro). ATP + L-Proline + tRNA(Pro) <=> AMP + Diphosphate + L-Prolyl-tRNA(Pro) (R03661, EC 6.1.1.15). Catalysed by prolyl-tRNA synthetase: CFI11_16660.
* L-Serine => L-Seryl-tRNA(Ser). ATP + L-Serine + tRNA(Ser) <=> AMP + Diphosphate + L-Seryl-tRNA(Ser) (R03662, EC 6.1.1.11). Catalysed by seryl-tRNA synthetase: CFI11_18780.
* L-Threonine => L-Threonyl-tRNA(Thr). ATP + L-Threonine + tRNA(Thr) <=> AMP + Diphosphate + L-Threonyl-tRNA(Thr) (R03663, EC 6.1.1.3). Catalysed by threonyl-tRNA synthetase: CFI11_16435.
* L-Tryptophan => L-Tryptophanyl-tRNA(Trp). ATP + L-Tryptophan + tRNA(Trp) <=> AMP + Diphosphate + L-Tryptophanyl-tRNA(Trp) (R03664, EC 6.1.1.2). Catalysed by tryptophanyl-tRNA synthetase: trpS (CFI11_00240), trpS (CFI11_20640).
* L-Valine => L-Valyl-tRNA(Val). ATP + L-Valine + tRNA(Val) <=> AMP + Diphosphate + L-Valyl-tRNA(Val) (R03665, EC 6.1.1.9). Catalysed by valyl-tRNA synthetase: CFI11_07865.
* L-Aspartate => L-Aspartyl-tRNA(Asp). tRNA(Asp) + L-Aspartate + ATP <=> L-Aspartyl-tRNA(Asp) + Diphosphate + AMP (R05577, EC 6.1.1.12). Catalysed by aspartyl-tRNA synthetase: CFI11_06900.
* L-Glutamate => L-Glutamyl-tRNA(Glu). tRNA(Glu) + L-Glutamate + ATP <=> L-Glutamyl-tRNA(Glu) + Diphosphate + AMP (R05578, EC 6.1.1.17). Catalysed by glutamyl-tRNA synthetase: CFI11_03435, CFI11_13360.
* L-Serine => L-Seryl-tRNA(Sec). ATP + L-Serine + tRNA(Sec) <=> AMP + Diphosphate + L-Seryl-tRNA(Sec) (R08218, EC 6.1.1.11). Catalysed by seryl-tRNA synthetase: CFI11_18780.

Other genes on the map:
* CFI11_04540: tRNA-Ala [K14218]
* CFI11_21095: tRNA-Ala [K14218]
* CFI11_02870: tRNA-Arg [K14219]
* CFI11_03610: tRNA-Arg [K14219]
* CFI11_11350: tRNA-Arg [K14219]
* CFI11_21970: tRNA-Arg [K14219]
* CFI11_08180: tRNA-Asn [K14220]
* CFI11_12910: tRNA-Asn [K14220]
* CFI11_09455: tRNA-Asp [K14221]
* CFI11_09460: tRNA-Asp [K14221]
* CFI11_16885: tRNA-Cys [K14222]
* CFI11_17915: tRNA-Gln [K14223]
* CFI11_08200: tRNA-Glu [K14224]
* CFI11_07670: tRNA-Gly [K14225]
* CFI11_08370: tRNA-Gly [K14225]
* CFI11_11215: tRNA-Gly [K14225]
* CFI11_14655: tRNA-His [K14226]
* CFI11_21100: tRNA-Ile [K14227]
* CFI11_07945: tRNA-Leu [K14228]
* CFI11_10560: tRNA-Leu [K14228]
* CFI11_14175: tRNA-Leu [K14228]
* CFI11_15930: tRNA-Leu [K14228]
* CFI11_23060: tRNA-Leu [K14228]
* CFI11_08185: tRNA-Lys [K14229]
* CFI11_22835: tRNA-Lys [K14229]
* CFI11_03825: tRNA-Met [K14230]
* CFI11_12890: tRNA-Met [K14230]
* CFI11_21065: tRNA-Met [K14230]
* CFI11_22255: tRNA-Phe [K14231]
* CFI11_10175: tRNA-Pro [K14232]
* CFI11_13260: tRNA-Pro [K14232]
* CFI11_18480: tRNA-Pro [K14232]
* CFI11_05990: tRNA-Ser [K14233]
* CFI11_12160: tRNA-Ser [K14233]
* CFI11_12635: tRNA-Ser [K14233]
* CFI11_15525: tRNA-Ser [K14233]
* CFI11_00200: tRNA-Thr [K14234]
* CFI11_15190: tRNA-Thr [K14234]
* CFI11_18570: tRNA-Thr [K14234]
* CFI11_02320: tRNA-Trp [K14235]
* CFI11_04020: tRNA-Val [K14237]
* CFI11_04090: tRNA-Val [K14237]
* CFI11_09440: tRNA-Val [K14237]

This pathway is Aminoacyl-tRNA biosynthesis - Thalassococcus sp. S3.
KEGG pathway thaa00970
Class: Genetic Information Processing > Translation
